A KEGG organism pathway
Organism: Thermodesulfovibrio autotrophicus (Prokaryotes > Bacteria > Nitrospirota > Thermodesulfovibrio)
Genes are placed on KEGG's reference pathway by orthology. The organism may not use every step.

Reaction sequence 1 (genes listed for only part of it):
(1) CO2 + D-Ribulose 1,5-bisphosphate => 3-Phospho-D-glycerate. D-Ribulose 1,5-bisphosphate + CO2 + H2O <=> 2 3-Phospho-D-glycerate (R00024, EC 4.1.1.39). Catalysed by ribulose-bisphosphate carboxylase large chain: rbcL (V4D30_03135).
(2) 3-Phospho-D-glycerate => 3-Phospho-D-glyceroyl phosphate. ATP + 3-Phospho-D-glycerate <=> ADP + 3-Phospho-D-glyceroyl phosphate (R01512, EC 2.7.2.3). Catalysed by phosphoglycerate kinase: V4D30_03110, V4D30_06860.
(3) 3-Phospho-D-glyceroyl phosphate => D-Glyceraldehyde 3-phosphate. D-Glyceraldehyde 3-phosphate + Orthophosphate + NAD+ <=> 3-Phospho-D-glyceroyl phosphate + NADH + H+ (R01061, EC 1.2.1.12). Catalysed by glyceraldehyde 3-phosphate dehydrogenase (phosphorylating): V4D30_02120, gap (V4D30_03115), gap (V4D30_06855).
(4) D-Glyceraldehyde 3-phosphate <=> Glycerone phosphate (R01015, EC 5.3.1.1). Catalysed by triosephosphate isomerase (TIM): tpiA (V4D30_02750).
(5) D-Glyceraldehyde 3-phosphate + Glycerone phosphate => D-Fructose 1,6-bisphosphate. D-Fructose 1,6-bisphosphate <=> Glycerone phosphate + D-Glyceraldehyde 3-phosphate (R01068, EC 4.1.2.13). Catalysed by fructose-bisphosphate aldolase, class II: V4D30_06355.
(6) D-Fructose 1,6-bisphosphate => D-Fructose 6-phosphate. D-Fructose 1,6-bisphosphate + H2O <=> D-Fructose 6-phosphate + Orthophosphate (R00762, EC 3.1.3.11). Catalysed by fructose-1,6-bisphosphatase II: glpX (V4D30_06410); fructose-1,6-bisphosphatase I: fbp (V4D30_03095).
(7) D-Fructose 6-phosphate + D-Glyceraldehyde 3-phosphate <=> D-Erythrose 4-phosphate + D-Xylulose 5-phosphate (R01067, EC 2.2.1.1). Catalysed by transketolase: V4D30_02665, V4D30_03120, V4D30_03125, V4D30_05540, V4D30_05545.
(8) D-Erythrose 4-phosphate + Glycerone phosphate => Sedoheptulose 1,7-bisphosphate. Sedoheptulose 1,7-bisphosphate <=> Glycerone phosphate + D-Erythrose 4-phosphate (R01829, EC 4.1.2.13). Catalysed by fructose-bisphosphate aldolase, class II: V4D30_06355.
(9) From the product of step 7: D-Erythrose 4-phosphate + D-Fructose 6-phosphate => Sedoheptulose 7-phosphate + D-Glyceraldehyde 3-phosphate. Sedoheptulose 7-phosphate + D-Glyceraldehyde 3-phosphate <=> D-Erythrose 4-phosphate + D-Fructose 6-phosphate (R08575, EC 2.2.1.2). Catalysed by transaldolase: fsa (V4D30_03140), fsa (V4D30_06675).
(10) From the product of step 8: Sedoheptulose 1,7-bisphosphate => Sedoheptulose 7-phosphate. Reaction R01845. No gene is listed for this step.
(11) Sedoheptulose 7-phosphate + D-Glyceraldehyde 3-phosphate <=> D-Ribose 5-phosphate + D-Xylulose 5-phosphate (R01641, EC 2.2.1.1). Catalysed by transketolase: V4D30_02665, V4D30_03120, V4D30_03125, V4D30_05540, V4D30_05545.
(12) D-Ribose 5-phosphate <=> D-Ribulose 5-phosphate (R01056, EC 5.3.1.6). Catalysed by ribose 5-phosphate isomerase B: rpiB (V4D30_03105), rpiB (V4D30_09950).
(13) From the product of step 11: D-Xylulose 5-phosphate => D-Ribulose 5-phosphate. D-Ribulose 5-phosphate <=> D-Xylulose 5-phosphate (R01529, EC 5.1.3.1). Catalysed by ribulose-phosphate 3-epimerase: rpe (V4D30_03080), rpe (V4D30_08710).
(14) D-Ribulose 5-phosphate => D-Ribulose 1,5-bisphosphate. ATP + D-Ribulose 5-phosphate <=> ADP + D-Ribulose 1,5-bisphosphate (R01523, EC 2.7.1.19). Catalysed by phosphoribulokinase: V4D30_03130.

Further reactions:
  Oxaloacetate => (S)-Malate. (S)-Malate + NAD+ <=> Oxaloacetate + NADH + H+ (R00342, EC 1.1.1.37). Catalysed by malate dehydrogenase: mdh (V4D30_05745).
  Pyruvate => Phosphoenolpyruvate. ATP + Pyruvate + Orthophosphate <=> AMP + Phosphoenolpyruvate + Diphosphate (R00206, EC 2.7.9.1). Catalysed by pyruvate, orthophosphate dikinase: ppdK (V4D30_02760).

The pathway described above: Carbon fixation in photosynthetic organisms - Thermodesulfovibrio autotrophicus
KEGG pathway taut00710
Class: Metabolism > Energy metabolism

Modules complete in this genome:
  Reductive pentose phosphate cycle (Calvin cycle) (M00165)
